L-serine biosynthesis in Paracoccus lutimaris

Class: Amino-acid biosynthesis. Proteins placed by automatic annotation (unreviewed entries).

Sub-pathway: L-serine from 3-phospho-D-glycerate
Step 1 of 3: phosphoglycerate dehydrogenase (EC 1.1.1.95); 2-oxoglutarate reductase (EC 1.1.1.399). Genes: DFP89_106120 (A0A368YY10)
  (2R)-3-phosphoglycerate + NAD(+) = 3-phosphooxypyruvate + NADH + H(+) [RHEA:12641]
  (R)-2-hydroxyglutarate + NAD(+) = 2-oxoglutarate + NADH + H(+) [RHEA:49612]
Step 2 of 3: phosphoserine transaminase (EC 2.6.1.52). Genes: DFP89_106121 (A0A368YY44)
  O-phospho-L-serine + 2-oxoglutarate = 3-phosphooxypyruvate + L-glutamate [RHEA:14329]
Step 3 of 3: phosphoserine phosphatase (EC 3.1.3.3). Genes: DFP89_106124 (A0A368YY32)
  O-phospho-L-serine + H2O = L-serine + phosphate [RHEA:21208]
  O-phospho-D-serine + H2O = D-serine + phosphate [RHEA:24873]
